Lipoic acid metabolism - Carassius auratus (goldfish)
KEGG pathway caua00785
Organism: Carassius auratus (goldfish) (Eukaryotes > Animals > Fishes > Cypriniformes)
The steps and any description are KEGG's general ones. This genome's genes are matched to them by orthology.
Class: Metabolism > Metabolism of cofactors and vitamins

Pyruvate oxidation, pyruvate => acetyl-CoA (module M00307, complete in this genome)
Step 1: Pyruvate + Thiamin diphosphate => 2-(alpha-Hydroxyethyl)thiamine diphosphate. Pyruvate + Thiamin diphosphate <=> 2-(alpha-Hydroxyethyl)thiamine diphosphate + CO2 (R00014, EC 1.2.4.1). Catalysed by pyruvate dehydrogenase E1 component subunit alpha: 113042466, 113048780, 113048782, 113066212, 113091397; pyruvate dehydrogenase E1 component subunit beta: pdhb (113064703), 113079625, 113079626, 113079627, 113080099, 113091800, 113091801.
Step 2: 2-(alpha-Hydroxyethyl)thiamine diphosphate + Enzyme N6-(lipoyl)lysine <=> [Dihydrolipoyllysine-residue acetyltransferase] S-acetyldihydrolipoyllysine + Thiamin diphosphate (R03270, EC 1.2.4.1). Catalysed by pyruvate dehydrogenase E1 component subunit alpha: 113042466, 113048780, 113048782, 113066212, 113091397; pyruvate dehydrogenase E1 component subunit beta: pdhb, 113079625, 113079626, 113079627, 113080099, 113091800, 113091801.
Step 3: [Dihydrolipoyllysine-residue acetyltransferase] S-acetyldihydrolipoyllysine => Acetyl-CoA + Enzyme N6-(dihydrolipoyl)lysine. Acetyl-CoA + Enzyme N6-(dihydrolipoyl)lysine <=> CoA + [Dihydrolipoyllysine-residue acetyltransferase] S-acetyldihydrolipoyllysine (R02569, EC 2.3.1.12). Catalysed by pyruvate dehydrogenase E2 component (dihydrolipoyllysine-residue acetyltransferase): 113038595, 113064301.
  Alternative to steps 1-3: Pyruvate => Acetyl-CoA. Pyruvate + CoA + NAD+ <=> Acetyl-CoA + CO2 + NADH + H+ (R00209, EC 1.2.1.104). Catalysed by pyruvate dehydrogenase E1 component subunit alpha: 113042466, 113048780, 113048782, 113066212, 113091397; pyruvate dehydrogenase E1 component subunit beta: pdhb, 113079625, 113079626, 113079627, 113080099, 113091800, 113091801; dihydrolipoyl dehydrogenase: dld (113043389), 113066987; pyruvate dehydrogenase E2 component (dihydrolipoyllysine-residue acetyltransferase): 113038595, 113064301.
Step 4: Enzyme N6-(dihydrolipoyl)lysine <=> Enzyme N6-(lipoyl)lysine. Enzyme N6-(dihydrolipoyl)lysine + NAD+ <=> Enzyme N6-(lipoyl)lysine + NADH + H+ (R07618, EC 1.8.1.4). Catalysed by dihydrolipoyl dehydrogenase: dld, 113066987.

Glycine cleavage system (module M00621, complete in this genome)
Step 1: Glycine + Lipoylprotein <=> [Protein]-S8-aminomethyldihydrolipoyllysine + CO2 (R03425, EC 1.4.4.2). Catalysed by glycine cleavage system P protein (glycine dehydrogenase): 113049657, 113080683.
Step 2: [Protein]-S8-aminomethyldihydrolipoyllysine + Tetrahydrofolate <=> Dihydrolipoylprotein + 5,10-Methylenetetrahydrofolate + Ammonia (R04125, EC 2.1.2.10). Catalysed by glycine cleavage system T protein (aminomethyltransferase): 113078395, 113093968, amt (113107979).
Step 3: Dihydrolipoylprotein <=> Lipoylprotein. Dihydrolipoylprotein + NAD+ <=> Lipoylprotein + NADH + H+ (R03815, EC 1.8.1.4). Catalysed by dihydrolipoyl dehydrogenase: dld, 113066987.
Step 4: From the substrate of step 2: Glycine + Tetrahydrofolate => Ammonia + 5,10-Methylenetetrahydrofolate. Glycine + Tetrahydrofolate + NAD+ <=> 5,10-Methylenetetrahydrofolate + Ammonia + CO2 + NADH + H+ (R01221, EC 1.4.1.27). Catalysed by glycine cleavage system P protein (glycine dehydrogenase): 113049657, 113080683; dihydrolipoyl dehydrogenase: dld, 113066987; glycine cleavage system T protein (aminomethyltransferase): 113078395, 113093968, amt.

Lipoic acid biosynthesis, animals and bacteria, octanoyl-ACP => dihydrolipoyl-H => dihydrolipoyl-E2 (module M00883, complete in this genome)
Step 1: Octanoyl-[acp] => [Glycine cleavage system H]-N6-octanoyl-L-lysine. Octanoyl-[acp] + Glycine cleavage system H <=> [Glycine cleavage system H]-N6-octanoyl-L-lysine + Acyl-carrier protein (R12428, EC 2.3.1.181). Catalysed by lipoyl(octanoyl) transferase 2: lipt2 (113096476).
Step 2: [Glycine cleavage system H]-N6-octanoyl-L-lysine => Dihydrolipoylprotein. [Glycine cleavage system H]-N6-octanoyl-L-lysine + [Fe-S] cluster scaffold protein carrying a [4Fe-4S]2+ cluster + 2 S-Adenosyl-L-methionine + 2 Reduced [2Fe-2S] ferredoxin + 8 H+ <=> Dihydrolipoylprotein + [Fe-S] cluster scaffold protein + 2 Hydrogen sulfide + 4 Fe2+ + 2 L-Methionine + 2 5'-Deoxyadenosine + 2 Oxidized [2Fe-2S] ferredoxin (R12424, EC 2.8.1.8). Catalysed by lipoyl synthase: 113107652, 113108330.
Step 3: Dihydrolipoylprotein => Enzyme N6-(dihydrolipoyl)lysine. Dihydrolipoylprotein + Lipoyl-carrier protein E2 <=> Glycine cleavage system H + Enzyme N6-(dihydrolipoyl)lysine (R12432, EC 2.3.1.204). Catalysed by lipoyltransferase 1: lipt1 (113064790).

Lipoic acid biosynthesis, plants and bacteria, octanoyl-ACP => dihydrolipoyl-E2/H (module M00881, partly present)
Step 1: Octanoyl-[acp] => [Lipoyl-carrier protein E2]-N6-octanoyl-L-lysine. Octanoyl-[acp] + Lipoyl-carrier protein E2 <=> [Lipoyl-carrier protein E2]-N6-octanoyl-L-lysine + Acyl-carrier protein (R12427, EC 2.3.1.181). Catalysed by lipoyltransferase 1: lipt1.
Step 2: [Lipoyl-carrier protein E2]-N6-octanoyl-L-lysine => Enzyme N6-(dihydrolipoyl)lysine. [Lipoyl-carrier protein E2]-N6-octanoyl-L-lysine + [Fe-S] cluster scaffold protein carrying a [4Fe-4S]2+ cluster + 2 S-Adenosyl-L-methionine + 2 Reduced [2Fe-2S] ferredoxin + 8 H+ <=> Enzyme N6-(dihydrolipoyl)lysine + [Fe-S] cluster scaffold protein + 2 Hydrogen sulfide + 4 Fe2+ + 2 L-Methionine + 2 5'-Deoxyadenosine + 2 Oxidized [2Fe-2S] ferredoxin (R12423, EC 2.8.1.8). Catalysed by lipoyl synthase: 113107652, 113108330.
Step 3: From the substrate of step 1: Octanoyl-[acp] => [Glycine cleavage system H]-N6-octanoyl-L-lysine. Reaction R12428 (lipt2), as in step 1 of module M00883.
Step 4: [Glycine cleavage system H]-N6-octanoyl-L-lysine => Dihydrolipoylprotein. Reaction R12424 (113107652, 113108330), as in step 2 of module M00883.

Further reactions
  Links Enzyme N6-(dihydrolipoyl)lysine + 2-Methylpropanoyl-CoA and [Dihydrolipoyllysine-residue (2-methylpropanoyl)transferase] S-(2-methylpropanoyl)dihydrolipoyllysine. 2-Methylpropanoyl-CoA + Enzyme N6-(dihydrolipoyl)lysine <=> CoA + [Dihydrolipoyllysine-residue (2-methylpropanoyl)transferase] S-(2-methylpropanoyl)dihydrolipoyllysine (R02662, EC 2.3.1.168). Catalysed by 2-oxoisovalerate dehydrogenase E2 component (dihydrolipoyl transacylase): 113040124, 113046028, dbt (113064899).
  Links Enzyme N6-(dihydrolipoyl)lysine + (S)-2-Methylbutanoyl-CoA and [Dihydrolipoyllysine-residue (2-methylpropanoyl)transferase] S-(2-methylbutanoyl)dihydrolipoyllysine. (S)-2-Methylbutanoyl-CoA + Enzyme N6-(dihydrolipoyl)lysine <=> CoA + [Dihydrolipoyllysine-residue (2-methylpropanoyl)transferase] S-(2-methylbutanoyl)dihydrolipoyllysine (R03174, EC 2.3.1.168). Catalysed by 2-oxoisovalerate dehydrogenase E2 component (dihydrolipoyl transacylase): 113040124, 113046028, dbt.
  Links Enzyme N6-(dihydrolipoyl)lysine + 3-Methylbutanoyl-CoA and [Dihydrolipoyllysine-residue (2-methylpropanoyl)transferase] S-(3-methylbutanoyl)dihydrolipoyllysine. 3-Methylbutanoyl-CoA + Enzyme N6-(dihydrolipoyl)lysine <=> CoA + [Dihydrolipoyllysine-residue (2-methylpropanoyl)transferase] S-(3-methylbutanoyl)dihydrolipoyllysine (R04097, EC 2.3.1.168). Catalysed by 2-oxoisovalerate dehydrogenase E2 component (dihydrolipoyl transacylase): 113040124, 113046028, dbt.
  2-Oxoglutarate + Thiamin diphosphate => 3-Carboxy-1-hydroxypropyl-ThPP. 2-Oxoglutarate + Thiamin diphosphate <=> 3-Carboxy-1-hydroxypropyl-ThPP + CO2 (R00621, EC 1.2.4.2). Catalysed by 2-oxoglutarate dehydrogenase E1 component: 113070689, ogdhl (113096111), 113107331, 113110223, ogdhb (113110348).
  3-Carboxy-1-hydroxypropyl-ThPP + Enzyme N6-(lipoyl)lysine <=> [Dihydrolipoyllysine-residue succinyltransferase] S-succinyldihydrolipoyllysine + Thiamin diphosphate (R03316, EC 1.2.4.2). Catalysed by 2-oxoglutarate dehydrogenase E1 component: 113070689, ogdhl, 113107331, 113110223, ogdhb.
  Links Thiamin diphosphate + 3-Methyl-2-oxobutanoic acid and 2-Methyl-1-hydroxypropyl-ThPP. 3-Methyl-2-oxobutanoic acid + Thiamin diphosphate <=> 2-Methyl-1-hydroxypropyl-ThPP + CO2 (R07599, EC 1.2.4.4). Catalysed by 2-oxoisovalerate dehydrogenase E1 component subunit alpha: 113061679, bckdha (113118455); 2-oxoisovalerate dehydrogenase E1 component subunit beta: 113060068.
  Links 2-Methyl-1-hydroxypropyl-ThPP + Enzyme N6-(lipoyl)lysine and Thiamin diphosphate + [Dihydrolipoyllysine-residue (2-methylpropanoyl)transferase] S-(2-methylpropanoyl)dihydrolipoyllysine. 2-Methyl-1-hydroxypropyl-ThPP + Enzyme N6-(lipoyl)lysine <=> [Dihydrolipoyllysine-residue (2-methylpropanoyl)transferase] S-(2-methylpropanoyl)dihydrolipoyllysine + Thiamin diphosphate (R07600, EC 1.2.4.4). Catalysed by 2-oxoisovalerate dehydrogenase E1 component subunit alpha: 113061679, bckdha; 2-oxoisovalerate dehydrogenase E1 component subunit beta: 113060068.
  Links Thiamin diphosphate + 4-Methyl-2-oxopentanoate and 3-Methyl-1-hydroxybutyl-ThPP. 4-Methyl-2-oxopentanoate + Thiamin diphosphate <=> 3-Methyl-1-hydroxybutyl-ThPP + CO2 (R07601, EC 1.2.4.4). Catalysed by 2-oxoisovalerate dehydrogenase E1 component subunit alpha: 113061679, bckdha; 2-oxoisovalerate dehydrogenase E1 component subunit beta: 113060068.
  Links 3-Methyl-1-hydroxybutyl-ThPP + Enzyme N6-(lipoyl)lysine and Thiamin diphosphate + [Dihydrolipoyllysine-residue (2-methylpropanoyl)transferase] S-(3-methylbutanoyl)dihydrolipoyllysine. 3-Methyl-1-hydroxybutyl-ThPP + Enzyme N6-(lipoyl)lysine <=> [Dihydrolipoyllysine-residue (2-methylpropanoyl)transferase] S-(3-methylbutanoyl)dihydrolipoyllysine + Thiamin diphosphate (R07602, EC 1.2.4.4). Catalysed by 2-oxoisovalerate dehydrogenase E1 component subunit alpha: 113061679, bckdha; 2-oxoisovalerate dehydrogenase E1 component subunit beta: 113060068.
  Links Thiamin diphosphate + (S)-3-Methyl-2-oxopentanoic acid and 2-Methyl-1-hydroxybutyl-ThPP. (S)-3-Methyl-2-oxopentanoic acid + Thiamin diphosphate <=> 2-Methyl-1-hydroxybutyl-ThPP + CO2 (R07603, EC 1.2.4.4). Catalysed by 2-oxoisovalerate dehydrogenase E1 component subunit alpha: 113061679, bckdha; 2-oxoisovalerate dehydrogenase E1 component subunit beta: 113060068.
  Links 2-Methyl-1-hydroxybutyl-ThPP + Enzyme N6-(lipoyl)lysine and Thiamin diphosphate + [Dihydrolipoyllysine-residue (2-methylpropanoyl)transferase] S-(2-methylbutanoyl)dihydrolipoyllysine. 2-Methyl-1-hydroxybutyl-ThPP + Enzyme N6-(lipoyl)lysine <=> [Dihydrolipoyllysine-residue (2-methylpropanoyl)transferase] S-(2-methylbutanoyl)dihydrolipoyllysine + Thiamin diphosphate (R07604, EC 1.2.4.4). Catalysed by 2-oxoisovalerate dehydrogenase E1 component subunit alpha: 113061679, bckdha; 2-oxoisovalerate dehydrogenase E1 component subunit beta: 113060068.
  Thiamin diphosphate + 2-Oxoadipate => 4-Carboxy-1-hydroxybutyryl-ThPP. 2-Oxoadipate + Thiamin diphosphate <=> 4-Carboxy-1-hydroxybutyryl-ThPP + CO2 (R13166, EC 1.2.4.-). Catalysed by 2-oxoadipate dehydrogenase E1 component: dhtkd1 (113043697), 113066386.
  4-Carboxy-1-hydroxybutyryl-ThPP + Enzyme N6-(lipoyl)lysine <=> [Dihydrolipoyllysine-residue succinyltransferase] S-glutaryldihydrolipoyllysine + Thiamin diphosphate (R13167, EC 1.2.4.-). Catalysed by 2-oxoadipate dehydrogenase E1 component: dhtkd1, 113066386.
  [Dihydrolipoyllysine-residue succinyltransferase] S-glutaryldihydrolipoyllysine => Enzyme N6-(dihydrolipoyl)lysine + Glutaryl-CoA. Glutaryl-CoA + Enzyme N6-(dihydrolipoyl)lysine <=> CoA + [Dihydrolipoyllysine-residue succinyltransferase] S-glutaryldihydrolipoyllysine (R02571, EC 2.3.1.61). Catalysed by 2-oxoglutarate dehydrogenase E2 component (dihydrolipoamide succinyltransferase): dlst (113060434), 113116932.
  [Dihydrolipoyllysine-residue succinyltransferase] S-succinyldihydrolipoyllysine => Succinyl-CoA + Enzyme N6-(dihydrolipoyl)lysine. Succinyl-CoA + Enzyme N6-(dihydrolipoyl)lysine <=> CoA + [Dihydrolipoyllysine-residue succinyltransferase] S-succinyldihydrolipoyllysine (R02570, EC 2.3.1.61). Catalysed by 2-oxoglutarate dehydrogenase E2 component (dihydrolipoamide succinyltransferase): dlst, 113116932.
  Lipoyl-AMP => Enzyme N6-(lipoyl)lysine. Lipoyl-AMP + Lipoyl-carrier protein E2 <=> Enzyme N6-(lipoyl)lysine + AMP (R12450). Catalysed by lipoyltransferase 1: lipt1.

Modules complete in this genome
  Glycine cleavage system (M00621)
  Pyruvate oxidation, pyruvate => acetyl-CoA (M00307)
  Lipoic acid biosynthesis, eukaryotes, octanoyl-ACP => dihydrolipoyl-H (M00882)
  Lipoic acid biosynthesis, animals and bacteria, octanoyl-ACP => dihydrolipoyl-H => dihydrolipoyl-E2 (M00883)
